Histidine metabolism in Pseudomonas sabulinigri JCM 14963
Subsystem of EMBL GEMs Pseudomonas sabulinigri JCM 14963, a genome-scale metabolic model of Pseudomonas sabulinigri JCM 14963. It holds 10 reactions and 12 genes.
The model file names no subsystems; reactions are grouped by the subsystem or pathway that their identifiers have in BiGG, VMH, KEGG or MetaCyc, so a group may be only a fragment of its pathway.

1. Phosphoribosylpyrophosphate synthetase, EC 2.7.6.1
   ATP + Alpha-D-Ribose 5-phosphate <-> AMP + H+ + 5-Phospho-alpha-D-ribose 1-diphosphate  (cytosol)
   Genes: WP_092287775.1

2. ATP phosphoribosyltransferase, EC 2.4.2.17
   ATP + 5-Phospho-alpha-D-ribose 1-diphosphate -> Diphosphate + 1-(5-Phosphoribosyl)-ATP  (cytosol)
   Genes: WP_092287897.1

3. Phosphoribosyl-ATP pyrophosphatase, EC 3.6.1.31
   H2O + 1-(5-Phosphoribosyl)-ATP -> H+ + Diphosphate + 1-(5-Phosphoribosyl)-AMP  (cytosol)
   Genes: WP_092287418.1

4. Phosphoribosyl-AMP cyclohydrolase, EC 3.5.4.19
   H2O + 1-(5-Phosphoribosyl)-AMP -> 1-(5-Phosphoribosyl)-5-[(5-phosphoribosylamino)methylideneamino]imidazole-4-carboxamide  (cytosol)
   Genes: WP_092287419.1

5. 1-(5-phosphoribosyl)-5-[(5-phosphoribosylamino)methylideneamino)imidazole-4-carboxamide isomerase, EC 5.3.1.16
   1-(5-Phosphoribosyl)-5-[(5-phosphoribosylamino)methylideneamino]imidazole-4-carboxamide <-> 5-[(5-phospho-1-deoxyribulos-1-ylamino)methylideneamino]-1-(5-phosphoribosyl)imidazole-4-carboxamide  (cytosol)
   Genes: WP_092286250.1

6. Imidazole-glycerol-3-phosphate synthase, EC 4.1.3.-
   L-Glutamine + 5-[(5-phospho-1-deoxyribulos-1-ylamino)methylideneamino]-1-(5-phosphoribosyl)imidazole-4-carboxamide -> 5-Amino-1-(5-Phospho-D-ribosyl)imidazole-4-carboxamide + D-erythro-1-(Imidazol-4-yl)glycerol 3-phosphate + L-Glutamate + H+  (cytosol)
   Genes: WP_092286248.1 and WP_092286252.1

7. Imidazoleglycerol-phosphate dehydratase, EC 4.2.1.19
   D-erythro-1-(Imidazol-4-yl)glycerol 3-phosphate -> H2O + 3-(Imidazol-4-yl)-2-oxopropyl phosphate  (cytosol)
   Genes: WP_092286246.1

8. Histidinol-phosphate transaminase, EC 2.6.1.9
   L-Glutamate + 3-(Imidazol-4-yl)-2-oxopropyl phosphate -> 2-Oxoglutarate + L-Histidinol phosphate  (cytosol)
   Genes: WP_092287899.1

9. Histidinol-phosphatase, EC 3.1.3.15
   H2O + L-Histidinol phosphate -> L-Histidinol + Phosphate  (cytosol)
   Genes: WP_092284660.1 or WP_092286958.1

10. Histidinol dehydrogenase, EC 1.1.1.23
   H2O + L-Histidinol + 2 NAD+ -> 3 H+ + L-Histidine + 2 NADH  (cytosol)
   Genes: WP_092287898.1